Organism: Homo sapiens

Predicted complexes listed under this subunit:
1. [this subunit], SQOR [hu.MAP3]
2. DNPH1, [this subunit] [hu.MAP3]
3. DNPH1, BTC, [this subunit] [hu.MAP3]

Subunit: CABP5